Tetrahydrofolylpolyglutamate biosynthesis in Monilinia vaccinii-corymbosi

Class: Cofactor biosynthesis. Proteins placed by automatic annotation (unreviewed entries).

Member: tetrahydrofolate synthase (EC 6.3.2.17). Genes: DSL72_003188 (A0A8A3P5F9), DSL72_003199 (A0A8A3P7N0)
  (6S)-5,6,7,8-tetrahydrofolyl-(gamma-L-Glu)(n) + L-glutamate + ATP = (6S)-5,6,7,8-tetrahydrofolyl-(gamma-L-Glu)(n+1) + ADP + phosphate + H(+) [RHEA:10580]
Member: dihydrofolate synthase (EC 6.3.2.12). Genes: DSL72_002136 (A0A8A3PBW9)
  7,8-dihydropteroate + L-glutamate + ATP = 7,8-dihydrofolate + ADP + phosphate + H(+) [RHEA:23584]
